Organism: Candidatus Nitrosoglobus terrae. Proteins placed by automatic annotation (unreviewed entries).

Member: 3-deoxy-8-phosphooctulonate synthase (EC 2.5.1.55). Genes: kdsA (TAO_0916, A0A1Q2SMC3)
  D-arabinose 5-phosphate + phosphoenolpyruvate + H2O = 3-deoxy-alpha-D-manno-2-octulosonate-8-phosphate + phosphate [RHEA:14053]

Pathway: lipopolysaccharide biosynthesis (bacterial outer membrane biogenesis) in Candidatus Nitrosoglobus terrae.
